DNA damage response > DNA-protein crosslink (DPC) repair > protein component peptidase (WSS1a)
Ananas comosus, MapMan bin assignment (PLAZA 5.0)

Identifier: 14.10.2
Parent bin: DNA damage response > DNA-protein crosslink (DPC) repair

Genes assigned to this bin (1):
- Aco012121
